G1/S transition

Organism: Eragrostis curvula
Source: Plant Reactome R-ECU-9640887

Inferred computationally, by protein orthology, from the curated rice pathway; names of forms and residue numbers follow that pathway's proteins.

Parent pathway: Mitosis
Child pathways:
- Assembly of pre-replication complex (followed by: Activation of pre-replication complex)
- Activation of pre-replication complex

Steps in order:

Step 1: Activation of E2F:DP complex
Reaction: DP:E2F:RBR → DP:E2F + Phospho-RBR
Takes place in: nucleoplasm
Catalysed by: Phospho-CDKA:CycD, cyclin-dependent protein serine/threonine kinase activity (EC 2.7.11.22)
Where:
  DP:E2F:RBR = complex of DP, E2F, RBR
  DP = any of EJB05_17424, EJB05_22208
  E2F = any of EJB05_21405, EJB05_02361, Homologues of E2F3
  Homologues of E2F3 = any of EJB05_57258, EJB05_46984
  RBR = any of Homologues of RBR1, EJB05_27095
  Homologues of RBR1 = any of EJB05_54472, EJB05_47978
  DP:E2F = complex of DP, E2F
  Phospho-RBR = any of Homologues of Phospho-RBR1, phospho-EJB05_27095
  Homologues of Phospho-RBR1 = any of phospho-EJB05_54472, phospho-EJB05_47978
  phospho-EJB05_54472: with phosphorylated residue
  phospho-EJB05_47978: with phosphorylated residue
  phospho-EJB05_27095: with phosphorylated residue
  Phospho-CDKA:CycD = complex of CycD, phospho-EJB05_25419
  CycD = any of EJB05_42906, Homologues of CycD3-2, Homologues of CycD4-1, EJB05_48677
  Homologues of CycD3-2 = any of EJB05_44335, EJB05_44328
  Homologues of CycD4-1 = any of EJB05_43378, EJB05_43377
  phospho-EJB05_25419: with phosphorylated residue

Genes (sub-pathways included) (47): EJB05_01083, EJB05_02361, EJB05_03267, EJB05_03268, EJB05_04358, EJB05_04402, EJB05_05604, EJB05_06940, EJB05_07554, EJB05_11072, EJB05_14950, EJB05_14961, EJB05_15853, EJB05_17397, EJB05_17424, EJB05_18384, EJB05_19393, EJB05_19875, EJB05_21405, EJB05_22208, EJB05_22633, EJB05_22641, EJB05_25419, EJB05_27095, EJB05_28761, EJB05_28784, EJB05_32899, EJB05_33476, EJB05_34951, EJB05_41501, EJB05_42061, EJB05_42906, EJB05_43377, EJB05_43378, EJB05_43713, EJB05_44328, EJB05_44335, EJB05_45904, EJB05_46984, EJB05_47978, EJB05_48677, EJB05_48757, EJB05_51299, EJB05_51695, EJB05_54472, EJB05_55782, EJB05_57258